MapMan bin: Chromatin organisation > post-translational histone modification > histone lysine methylation > class-III histone methyltransferase (Trithorax)
Species: Selaginella moellendorffii
Database: MapMan bin assignment (PLAZA 5.0)
Identifier: 12.3.3.4
Parent bin: Chromatin organisation > post-translational histone modification > histone lysine methylation

Genes assigned to this bin (10):
SMO361G0148, SMO347G0022, SMO356G0541, SMO135G0001, SMO356G0085, SMO364G0190, SMO365G0046, SMO143G0053, SMO361G0244, SMO167G0005
